Organism: Pandoraea aquatica. Proteins placed by automatic annotation (unreviewed entries).

Sub-pathway: D-glycero-alpha-D-manno-heptose 7-phosphate and D-glycero-beta-D-manno-heptose 7-phosphate from sedoheptulose 7-phosphate
Step 1 of 1: D-sedoheptulose-7-phosphate isomerase (EC 5.3.1.28). Genes: gmhA (PAQ31011_04647, A0A5E4YNW0)
  2 D-sedoheptulose 7-phosphate = D-glycero-alpha-D-manno-heptose 7-phosphate + D-glycero-beta-D-manno-heptose 7-phosphate [RHEA:27489]

Pathway: D-glycero-D-manno-heptose 7-phosphate biosynthesis (carbohydrate biosynthesis) in Pandoraea aquatica.
